Cysteine Metabolism in Thiomicrospira aerophila AL3
Subsystem of EMBL GEMs Thiomicrospira aerophila AL3, a genome-scale metabolic model of Thiomicrospira aerophila AL3. It holds 12 reactions and 13 genes.
The model file names no subsystems; reactions are grouped by the subsystem or pathway that their identifiers have in BiGG, VMH, KEGG or MetaCyc, so a group may be only a fragment of its pathway.

1. Alanyl aminopeptidase (cys-gly) (AMPTASECG), EC 3.4.13.18
   Cys-Gly + H2O -> L-Cysteine + Glycine  (cytosol)
   Genes: WP_006459807.1 or WP_006460859.1

2. Cysteine synthase  Thiosulfate (AHSERL4), EC 2.5.1.47, 2.5.1.49, 4.2.99.8
   O-Acetyl-L-serine + Reduced thioredoxin + Thiosulfate <-> Acetate + L-Cysteine + H+ + Sulfite + Oxidized thioredoxin  (cytosol)

3. Cysteine Desulfhydrase (CYSDS), EC 4.4.1.8
   L-Cysteine + H2O -> Hydrogen sulfide + Ammonium + Pyruvate  (cytosol)
   Genes: WP_006459434.1

4. Cysteine synthase (CYSS), EC 2.5.1.65
   O-Acetyl-L-serine + Hydrogen sulfide -> Acetate + L-Cysteine + H+  (cytosol)
   Genes: WP_006460340.1

5. Sulfate adenyltransferase (SADT2), EC 2.7.7.4
   ATP + GTP + H2O + Sulfate -> Adenosine 5'-phosphosulfate + GDP + Phosphate + Diphosphate  (cytosol)
   Genes: WP_025299247.1

6. Adenylyl-sulfate kinase (ADSK), EC 2.7.1.25
   Adenosine 5'-phosphosulfate + ATP -> ADP + H+ + 3'-Phosphoadenylyl sulfate  (cytosol)
   Genes: WP_084332762.1

7. Phosphoadenylyl-sulfate reductase (thioredoxin) (PAPSR), EC 1.8.4.8
   3'-Phosphoadenylyl sulfate + Reduced thioredoxin -> 2 H+ + Adenosine 3',5'-bisphosphate + Sulfite + Oxidized thioredoxin  (cytosol)
   Genes: WP_006459220.1 or WP_006460146.1

8. 3',5'-bisphosphate nucleotidase (BPNT), EC 3.1.3.7
   H2O + Adenosine 3',5'-bisphosphate -> AMP + Phosphate  (cytosol)
   Genes: WP_006460659.1

9. Phosphoadenylyl-sulfate reductase (glutaredoxin) (PAPSR2), EC 1.8.4.8
   Glutaredoxin (reduced) + 3'-Phosphoadenylyl sulfate -> Glutaredoxin (oxidized) + 2 H+ + Adenosine 3',5'-bisphosphate + Sulfite  (cytosol)
   Genes: WP_006459466.1 or WP_006459512.1

10. Serine O-acetyltransferase (SERAT), EC 2.3.1.30
   Acetyl-CoA + L-Serine <-> O-Acetyl-L-serine + CoA  (cytosol)
   Genes: WP_006459492.1

11. O-acetyl-L-serine sulfhydrylase (SLCYSS), EC 2.5.1.47
   O-Acetyl-L-serine + Thiosulfate -> Acetate + S-Sulfo-L-cysteine  (cytosol)
   Genes: WP_006460340.1 or WP_006460531.1

12. S-sulfo-L-cysteine sulfite lyase (SCYSSL)
   2 Reduced glutathione + S-Sulfo-L-cysteine -> L-Cysteine + Oxidized glutathione + H+ + Sulfite  (cytosol)

Genes: WP_084332762.1, WP_006459807.1, WP_006460859.1, WP_006460659.1, WP_006459434.1, WP_006460340.1, WP_006459220.1, WP_006460146.1, WP_006459466.1, WP_006459512.1, WP_025299247.1, WP_006459492.1, WP_006460531.1